# Predicted complex ARHGEF11-FAM124B-PAK4-PAK5
Organism: Homo sapiens
Complex Portal accession: CPX-14687

Components:
1. ARHGEF11 (Rho guanine nucleotide exchange factor 11, UniProt O15085)
2. PAK4 (Serine/threonine-protein kinase PAK 4, UniProt O96013)
3. FAM124B (Protein FAM124B, UniProt Q9H5Z6)
4. PAK5 (Serine/threonine-protein kinase PAK 5, UniProt Q9P286)

hu.MAP: huMAP3_12105.1
Evidence: machine learning method evidence used in automatic assertion (ECO:0008004)